Butanoate metabolism in Cytobacillus kochii

Class: Lipid metabolism. Proteins placed by automatic annotation (unreviewed entries).

Other members. Genes: CKF48_12100 (A0A248TIF1), CKF48_14225 (A0A248TJS9)
